Transport, extracellular in Jonesia denitrificans DSM 20603
Subsystem of EMBL GEMs Jonesia denitrificans DSM 20603, a genome-scale metabolic model of Jonesia denitrificans DSM 20603. It holds 25 reactions and 17 genes.
The model file names no subsystems; reactions are grouped by the subsystem or pathway that their identifiers have in BiGG, VMH, KEGG or MetaCyc, so a group may be only a fragment of its pathway.

reaction | equation | compartment | EC | gene rule | PMID
ABUTt2r: 4 aminobutyrate reversible transport in via proton symport | 4-Aminobutanoate [extracellular space] + H+ [extracellular space] <=> 4-Aminobutanoate [cytosol] + H+ [cytosol] | several | - | WP_015771391.1 | -
ACALDt: Acetaldehyde reversible transport | Acetaldehyde [extracellular space] <=> Acetaldehyde [cytosol] | several | - | none (spontaneous) | -
ALAt2r: L alanine reversible transport via proton symport | L-Alanine [extracellular space] + H+ [extracellular space] <=> L-Alanine [cytosol] + H+ [cytosol] | several | - | WP_015771968.1 | -
ARAB_Dt: D arabinose reversible transport | D Arabinose [extracellular space] <=> D Arabinose [cytosol] | several | - | - | -
ARGt2r: L arganine reversible transport via proton symport | L-Arginine [extracellular space] + H+ [extracellular space] => L-Arginine [cytosol] + H+ [cytosol] | several | - | WP_015770724.1 | -
BZt: Benzoate transport (diffusion) | Benzoate [extracellular space] <=> Benzoate [cytosol] | several | - | none (spontaneous) | -
CHLt2: Choline transport via proton symport | Choline [extracellular space] + H+ [extracellular space] <=> Choline [cytosol] + H+ [cytosol] | several | - | - | -
CO2t: CO2 transporter via diffusion | CO2 [extracellular space] <=> CO2 [cytosol] | several | - | none (spontaneous) | -
ETHAt: Ethanolamine transport via diffusion  extracellular | Ethanolamine [extracellular space] <=> Ethanolamine [cytosol] | several | - | - | -
GLYALDt: Glyceraldehyde facilitated diffusion | D-Glyceraldehyde [extracellular space] <=> D-Glyceraldehyde [cytosol] | several | - | WP_041288077.1 | -
GLYCt: Glycerol transport via channel | Glycerol [cytosol] <=> Glycerol [extracellular space] | several | - | WP_041288077.1 | -
GLYt2r: Glycine reversible transport via proton symport | Glycine [extracellular space] + H+ [extracellular space] <=> Glycine [cytosol] + H+ [cytosol] | several | - | WP_015771968.1 | -
GUAt2r: Guanine reversible transport via proton symport | Guanine [extracellular space] + H+ [extracellular space] => Guanine [cytosol] + H+ [cytosol] | several | - | WP_015772262.1 | -
H2Ot: H2O transport via diffusion | H2O [extracellular space] <=> H2O [cytosol] | several | - | none (spontaneous) | -
H2St | Hydrogen sulfide [extracellular space] <=> Hydrogen sulfide [cytosol] | several | - | none (spontaneous) | -
HXANt2r: Hypoxanthine reversible transport via proton symport | H+ [extracellular space] + Hypoxanthine [extracellular space] => H+ [cytosol] + Hypoxanthine [cytosol] | several | - | WP_015772262.1 | -
Kt2r: Potassium reversible transport  via proton symport | H+ [extracellular space] + Potassium [extracellular space] => H+ [cytosol] + Potassium [cytosol] | several | - | WP_015770798.1 or WP_015772629.1 or (WP_015770798.1 and WP_083775087.1) or (WP_015770798.1 and WP_083775190.1) | -
LCTSt: Lactose transport via proton symport | H+ [extracellular space] + Lactose [extracellular space] <=> H+ [cytosol] + Lactose [cytosol] | several | - | - | -
NAt3_1: Sodium proton antiporter  HNA is 11 | Sodium [cytosol] + H+ [extracellular space] => H+ [cytosol] + Sodium [extracellular space] | several | - | WP_015771686.1 or WP_015772187.1 or WP_015772677.1 or WP_015772680.1 or WP_015772681.1 or WP_015772682.1 | -
NH4t: Ammonia reversible transport | Ammonium [extracellular space] <=> Ammonium [cytosol] | several | - | WP_015771264.1 (can also be spontaneous) | -
O2t: O2 transport  diffusion | O2 [extracellular space] <=> O2 [cytosol] | several | - | none (spontaneous) | -
SPMDt3: Spermidine transport out via proton antiport | Spermidine [cytosol] + H+ [extracellular space] => H+ [cytosol] + Spermidine [extracellular space] | several | - | WP_015772257.1 | -
THMt2: Thiamine transport in via proton symport | H+ [extracellular space] + Thiamin [extracellular space] => H+ [cytosol] + Thiamin [cytosol] | several | - | - | -
UREAt: Urea transport via facilitate diffusion | Urea [extracellular space] <=> Urea [cytosol] | several | - | WP_041288077.1 | -
XTSNt2: Xanthosine transport in via proton symport | H+ [extracellular space] + Xanthosine [extracellular space] <=> H+ [cytosol] + Xanthosine [cytosol] | several | - | - | -

Genes: WP_015771391.1, WP_015771968.1, WP_015770724.1, WP_041288077.1, WP_015772262.1, WP_015770798.1, WP_015772629.1, WP_083775087.1, WP_083775190.1, WP_015771686.1, WP_015772187.1, WP_015772677.1, WP_015772680.1, WP_015772681.1, WP_015772682.1, WP_015771264.1, WP_015772257.1